Butirosin and neomycin biosynthesis in Dictyostelium purpureum
Subsystem of Path2Models BMID000000142276, a genome-scale metabolic model of Dictyostelium purpureum. It holds 1 reaction and 1 gene.
The model assigns no subsystems; reactions are grouped by the KEGG pathway of their KEGG reaction, so a group may be only a fragment of its pathway. Arrows are two-way because the pipeline did not curate directions.

1. ATP:D-glucose 6-phosphotransferase, EC 2.7.1.1, 2.7.1.2
   H(+) + beta-D-glucose 6-phosphate(2-) + ADP <=> ATP + D-glucopyranose  (intracellular)
   Genes: DICPUDRAFT_47001